Organism: Humitalea rosea. Proteins placed by automatic annotation (unreviewed entries).

Sub-pathway: L-threonine from L-aspartate
Step 1 of 5: aspartate kinase (EC 2.7.2.4). Genes: C8P66_11410 (A0A2W7ID56)
  L-aspartate + ATP = 4-phospho-L-aspartate + ADP [RHEA:23776]
Step 2 of 5: aspartate-semialdehyde dehydrogenase (EC 1.2.1.11). Genes: asd (C8P66_113124, A0A2W7J021)
  L-aspartate 4-semialdehyde + phosphate + NADP(+) = 4-phospho-L-aspartate + NADPH + H(+) [RHEA:24284]
Step 4 of 5: homoserine kinase (EC 2.7.1.39). Genes: thrB (C8P66_12344, A0A2W7IN94)
  L-homoserine + ATP = O-phospho-L-homoserine + ADP + H(+) [RHEA:13985]
Step 5 of 5: threonine synthase (EC 4.2.3.1). Genes: C8P66_116107 (A0A2W7I8G4)
  O-phospho-L-homoserine + H2O = L-threonine + phosphate [RHEA:10840]

Not placed at a step:
Other members. Genes: C8P66_11034 (A0A2W7IFV6)

Pathway: L-threonine biosynthesis (amino-acid biosynthesis) in Humitalea rosea.
